# Streptomycin biosynthesis - Pectobacterium aquaticum
KEGG pathway paqu00521
Organism: Pectobacterium aquaticum (Prokaryotes > Bacteria > Enterobacteria > Pectobacterium)
Projected from a reference pathway through KEGG orthologs, so not all of it need apply to this organism.
Class: Metabolism > Biosynthesis of other secondary metabolites

[dTDP-L-Rha biosynthesis, Glc-1P => dTDP-L-Rha (module M00793, complete in this genome)]
(1) D-Glucose 1-phosphate => dTDP-glucose. dTTP + D-Glucose 1-phosphate <=> Diphosphate + dTDP-glucose (R02328, EC 2.7.7.24). Catalysed by glucose-1-phosphate thymidylyltransferase: rfbA (DMB82_0013760).
(2) dTDP-glucose => dTDP-4-oxo-6-deoxy-D-glucose. dTDP-glucose <=> dTDP-4-oxo-6-deoxy-D-glucose + H2O (R06513, EC 4.2.1.46). Catalysed by dTDP-glucose 4,6-dehydratase: rffG (DMB82_0019230).
(3) dTDP-4-oxo-6-deoxy-D-glucose <=> dTDP-4-dehydro-beta-L-rhamnose (R06514, EC 5.1.3.13). Catalysed by dTDP-4-dehydrorhamnose 3,5-epimerase: rfbC (DMB82_0013765).
(4) dTDP-4-dehydro-beta-L-rhamnose => dTDP-L-rhamnose. dTDP-L-rhamnose + NADP+ <=> dTDP-4-dehydro-beta-L-rhamnose + NADPH + H+ (R02777, EC 1.1.1.133). Catalysed by dTDP-4-dehydrorhamnose reductase: rfbD (DMB82_0013770).

[Further reactions]
D-Glucose 1-phosphate <=> D-Glucose 6-phosphate (R08639, EC 5.4.2.2). Catalysed by phosphoglucomutase: pgm (DMB82_0014365).
1D-myo-Inositol 3-phosphate => myo-Inositol. 1D-myo-Inositol 3-phosphate + H2O <=> myo-Inositol + Orthophosphate (R01187, EC 3.1.3.25). Catalysed by myo-inositol-1(or 4)-monophosphatase: suhB (DMB82_0006110).
myo-Inositol => 2,4,6/3,5-Pentahydroxycyclohexanone. myo-Inositol + NAD+ <=> 2,4,6/3,5-Pentahydroxycyclohexanone + NADH + H+ (R01183, EC 1.1.1.18). Catalysed by myo-inositol 2-dehydrogenase / D-chiro-inositol 1-dehydrogenase: iolG (DMB82_0013680).
D-Glucose => D-Glucose 6-phosphate. ATP + D-Glucose <=> ADP + D-Glucose 6-phosphate (R00299, EC 2.7.1.2). Catalysed by glucokinase: glk (DMB82_0014035).

[Modules complete in this genome]
dTDP-L-Rha biosynthesis, Glc-1P => dTDP-L-Rha (M00793)
